Organism: Chinchilla lanigera
Source: Rat Genome Database Pathway Ontology annotations
Evidence codes: ISO sequence orthology

Genes annotated directly (3):
- Agt (angiotensinogen): ISO from SMPDB
- Agtr1 (angiotensin II receptor type 1): ISO from SMPDB
- Ren (renin): ISO from SMPDB

Pathway: telmisartan pharmacodynamics pathway
The pathway of telmisartan-target interaction and of the biochemical or physiological responses to drug. The drug is an antagonist of the angiotensin II receptor type 1. Genetic variations can cause differences in the response of the organism to the drug.
Identifier: PW:0001798
Parent terms: is a telmisartan drug pathway
